A KEGG organism pathway
Organism: Microbacterium triticisoli (Prokaryotes > Bacteria > Actinomycetota > Microbacterium)
Projected from a reference pathway through KEGG orthologs, so not all of it need apply to this organism.
Only part of this genome's gene assignments is listed here.

[Reactions]
- Succinate => Succinyl-CoA. ATP + Succinate + CoA <=> ADP + Orthophosphate + Succinyl-CoA (R00405, EC 6.2.1.5). Catalysed by succinyl-CoA synthetase alpha subunit: sucD (OED01_11825); succinyl-CoA synthetase beta subunit: sucC (OED01_11830).
- 2-Oxoglutarate => Isocitrate. Isocitrate + NADP+ <=> 2-Oxoglutarate + CO2 + NADPH + H+ (R00267, EC 1.1.1.42). Catalysed by isocitrate dehydrogenase: OED01_11745.
- Acetyl-CoA <=> Acetyl phosphate. Acetyl-CoA + Orthophosphate <=> CoA + Acetyl phosphate (R00230, EC 2.3.1.8). Catalysed by phosphate acetyltransferase: pta (OED01_03865).

Name of this pathway: Carbon fixation pathways in prokaryotes - Microbacterium triticisoli
KEGG pathway mimz00720
Class: Metabolism > Energy metabolism

[Modules complete in this genome]
- Phosphate acetyltransferase-acetate kinase pathway, acetyl-CoA => acetate (M00579)
